IMP biosynthesis via de novo pathway in Dickeya fangzhongdai

Class: Purine metabolism. Proteins placed by automatic annotation (unreviewed entries).

Sub-pathway: IMP from 5-formamido-1-(5-phospho-D-ribosyl)imidazole-4-carboxamide
Step 1 of 1: IMP cyclohydrolase (EC 3.5.4.10); phosphoribosylaminoimidazolecarboxamide formyltransferase (EC 2.1.2.3). Genes: purH (CVE23_01320, A0A2K8QGV0)
  IMP + H2O = 5-formamido-1-(5-phospho-D-ribosyl)imidazole-4-carboxamide [RHEA:18445]
  (6R)-10-formyltetrahydrofolate + 5-amino-1-(5-phospho-beta-D-ribosyl)imidazole-4-carboxamide = 5-formamido-1-(5-phospho-D-ribosyl)imidazole-4-carboxamide + (6S)-5,6,7,8-tetrahydrofolate [RHEA:22192]

Sub-pathway: N(1)-(5-phospho-D-ribosyl)glycinamide from 5-phospho-alpha-D-ribose 1-diphosphate
Step 1 of 2: amidophosphoribosyltransferase (EC 2.4.2.14). Genes: purF (CVE23_14860, A0A2K8QNT4)
  5-phospho-beta-D-ribosylamine + L-glutamate + diphosphate = 5-phospho-alpha-D-ribose 1-diphosphate + L-glutamine + H2O [RHEA:14905]
Step 2 of 2: phosphoribosylamine--glycine ligase (EC 6.3.4.13). Genes: purD (CVE23_01315, A0A2K8QI21)
  5-phospho-beta-D-ribosylamine + glycine + ATP = N(1)-(5-phospho-beta-D-ribosyl)glycinamide + ADP + phosphate + H(+) [RHEA:17453]

Sub-pathway: N(2)-formyl-N(1)-(5-phospho-D-ribosyl)glycinamide from N(1)-(5-phospho-D-ribosyl)glycinamide (10-formyl THF route)
Step 1 of 1: phosphoribosylglycinamide formyltransferase 1 (EC 2.1.2.2). Genes: purN (CVE23_06410, A0A2K8QJG7)
  N(1)-(5-phospho-beta-D-ribosyl)glycinamide + (6R)-10-formyltetrahydrofolate = N(2)-formyl-N(1)-(5-phospho-beta-D-ribosyl)glycinamide + (6S)-5,6,7,8-tetrahydrofolate + H(+) [RHEA:15053]

Sub-pathway: N(2)-formyl-N(1)-(5-phospho-D-ribosyl)glycinamide from N(1)-(5-phospho-D-ribosyl)glycinamide (formate route)
Step 1 of 1: phosphoribosylglycinamide formyltransferase 2 (EC 6.3.1.21). Genes: purT (CVE23_10680, A0A2K8QLN3)
  N(1)-(5-phospho-beta-D-ribosyl)glycinamide + formate + ATP = N(2)-formyl-N(1)-(5-phospho-beta-D-ribosyl)glycinamide + ADP + phosphate + H(+) [RHEA:24829]

Sub-pathway: 5-amino-1-(5-phospho-D-ribosyl)imidazole from N(2)-formyl-N(1)-(5-phospho-D-ribosyl)glycinamide
Step 1 of 2: phosphoribosylformylglycinamidine synthase (EC 6.3.5.3). Genes: purL (CVE23_16490, A0A2K8QT97)
  N(2)-formyl-N(1)-(5-phospho-beta-D-ribosyl)glycinamide + L-glutamine + ATP + H2O = 2-formamido-N(1)-(5-O-phospho-beta-D-ribosyl)acetamidine + L-glutamate + ADP + phosphate + H(+) [RHEA:17129]
Step 2 of 2: phosphoribosylformylglycinamidine cyclo-ligase (EC 6.3.3.1). Genes: purM (CVE23_06415, A0A2K8QJF7)
  2-formamido-N(1)-(5-O-phospho-beta-D-ribosyl)acetamidine + ATP = 5-amino-1-(5-phospho-beta-D-ribosyl)imidazole + ADP + phosphate + H(+) [RHEA:23032]

Sub-pathway: 5-amino-1-(5-phospho-D-ribosyl)imidazole-4-carboxylate from 5-amino-1-(5-phospho-D-ribosyl)imidazole (N5-CAIR route)
Step 1 of 2: 5-(carboxyamino)imidazole ribonucleotide synthase (EC 6.3.4.18). Genes: purK (CVE23_15540, A0A2K8QP49)
  5-amino-1-(5-phospho-beta-D-ribosyl)imidazole + hydrogencarbonate + ATP = 5-carboxyamino-1-(5-phospho-D-ribosyl)imidazole + ADP + phosphate + 2 H(+) [RHEA:19317]
Step 2 of 2: 5-(carboxyamino)imidazole ribonucleotide mutase (EC 5.4.99.18). Genes: purE (CVE23_15535, A0A2K8QP19)
  5-carboxyamino-1-(5-phospho-D-ribosyl)imidazole + H(+) = 5-amino-1-(5-phospho-D-ribosyl)imidazole-4-carboxylate [RHEA:13193]

Sub-pathway: 5-amino-1-(5-phospho-D-ribosyl)imidazole-4-carboxamide from 5-amino-1-(5-phospho-D-ribosyl)imidazole-4-carboxylate
Step 1 of 2: phosphoribosylaminoimidazolesuccinocarboxamide synthase (EC 6.3.2.6). Genes: purC (CVE23_06465, A0A2K8QJG9)
  5-amino-1-(5-phospho-D-ribosyl)imidazole-4-carboxylate + L-aspartate + ATP = (2S)-2-[5-amino-1-(5-phospho-beta-D-ribosyl)imidazole-4-carboxamido]succinate + ADP + phosphate + 2 H(+) [RHEA:22628]
Step 2 of 2: adenylosuccinate lyase (EC 4.3.2.2). Genes: CVE23_12075 (A0A2K8QNP7)
  N(6)-(1,2-dicarboxyethyl)-AMP = fumarate + AMP [RHEA:16853]
  (2S)-2-[5-amino-1-(5-phospho-beta-D-ribosyl)imidazole-4-carboxamido]succinate = 5-amino-1-(5-phospho-beta-D-ribosyl)imidazole-4-carboxamide + fumarate [RHEA:23920]

Sub-pathway: formate from 10-formyl-5,6,7,8-tetrahydrofolate
Step 1 of 1: formyltetrahydrofolate deformylase (EC 3.5.1.10). Genes: purU (CVE23_10870, A0A2K8QLN7)
  (6R)-10-formyltetrahydrofolate + H2O = (6S)-5,6,7,8-tetrahydrofolate + formate + H(+) [RHEA:19833]

Not placed at a step:
Other members. Genes: CVE23_20940 (A0A2K8QS16)
